Phagosome - Rhizophagus irregularis
KEGG pathway rie04145
Organism: Rhizophagus irregularis (Eukaryotes > Fungi > Fungi incertae sedis > Mucoromycota)
The steps and any description are KEGG's general ones. This genome's genes are matched to them by orthology.
Class: Cellular Processes > Transport and catabolism

[Interactions and regulation (reference wiring, genes placed by orthology)]
- OCT59_001907 [DYNC1H] group (OCT59_001907 [DYNC1H], OCT59_006135 [DYNC1I], OCT59_029954 [DYNC1I], OCT59_010705 [DYNC1LI]) binds the complex of OCT59_022471 [TUBA] + OCT59_005732 [TUBB]/OCT59_017503 [TUBB]/OCT59_021873 [TUBB].
- OCT59_022471 [TUBA] binds OCT59_005732 [TUBB]/OCT59_017503 [TUBB]/OCT59_021873 [TUBB].

[Genes]
- OCT59_012222: uncharacterized protein [K01077; EC 3.1.3.1]
- OCT59_022989: uncharacterized protein [K01077; EC 3.1.3.1]
- OCT59_025944: uncharacterized protein [K01379; EC 3.4.23.5]
- OCT59_013130: uncharacterized protein [K02145; EC 7.1.2.2]
- OCT59_020555: uncharacterized protein [K02150]
- OCT59_017504: H(+)-transporting V0 sector ATPase subunit c'' [K03661]
- OCT59_004077: Rho GTPase protein rac1 [K04392]
- OCT59_014334: Rho GTPase protein rac1 [K04392]
- OCT59_025077: uncharacterized protein [K07342]
- OCT59_022471: uncharacterized protein [K07374]
- OCT59_005732: uncharacterized protein [K07375]
- OCT59_017503: Tubulin beta chain (Beta tubulin) [K07375]
- OCT59_021873: Tubulin beta-4B chain [K07375]
- OCT59_005417: uncharacterized protein [K08336]
- OCT59_012226: uncharacterized protein [K08515]
- OCT59_003787: Arf guanine nucleotide exchange factor sbh1 [K09481]
- OCT59_001907: uncharacterized protein [K10413]
- OCT59_006135: uncharacterized protein [K10415]
- OCT59_029954: uncharacterized protein [K10415]
- OCT59_010705: uncharacterized protein [K10416]
- OCT59_029548: uncharacterized protein [K10420]
- OCT59_010761: uncharacterized protein [K10424]
- OCT59_029453: uncharacterized protein [K10426]
- OCT59_020844: uncharacterized protein [K10427]
- OCT59_022468: uncharacterized protein [K10428]
- OCT59_008261: Actin-2 [K16575]
- OCT59_017636: uncharacterized protein [K16576]
- OCT59_021748: uncharacterized protein [K20181]
- OCT59_025047: uncharacterized protein [K20183]
